Molybdopterin biosynthesis in Alectoria fallacina

Class: Cofactor biosynthesis. Proteins placed by automatic annotation (unreviewed entries).

Member: molybdopterin molybdotransferase (EC 2.10.1.1); molybdopterin adenylyltransferase (EC 2.7.7.75). Genes: ALECFALPRED_007660 (A0A8H3EUD3)
  adenylyl-molybdopterin + molybdate = Mo-molybdopterin + AMP + H(+) [RHEA:35047]
  molybdopterin + ATP + H(+) = adenylyl-molybdopterin + diphosphate [RHEA:31331]
Member: molybdopterin-synthase adenylyltransferase (EC 2.7.7.80); molybdopterin synthase sulfurtransferase (EC 2.8.1.11). Genes: UBA4 (ALECFALPRED_004374, A0A8H3ESV3)
  [molybdopterin-synthase sulfur-carrier protein]-C-terminal Gly-Gly + ATP + H(+) = [molybdopterin-synthase sulfur-carrier protein]-C-terminal Gly-Gly-AMP + diphosphate [RHEA:43616]
  [molybdopterin-synthase sulfur-carrier protein]-C-terminal Gly-Gly-AMP + S-sulfanyl-L-cysteinyl-[cysteine desulfurase] + AH2 = [molybdopterin-synthase sulfur-carrier protein]-C-terminal-Gly-aminoethanethioate + L-cysteinyl-[cysteine desulfurase] + A + AMP + 2 H(+) [RHEA:48612]
Member: GTP 3',8-cyclase (EC 4.1.99.22). Genes: ALECFALPRED_003631 (A0A8H3IUI7)
  GTP + AH2 + S-adenosyl-L-methionine = (8S)-3',8-cyclo-7,8-dihydroguanosine 5'-triphosphate + 5'-deoxyadenosine + L-methionine + A + H(+) [RHEA:49576]
Other members. Genes: ALECFALPRED_003632 (A0A8H3FL91), cnxG (ALECFALPRED_010099, A0A8H3PK19)
